Organism: Nycticryphes semicollaris. Proteins placed by automatic annotation (unreviewed entries).

Sub-pathway: protein N(6)-(lipoyl)lysine from lipoate
Step 2 of 2: lipoyl amidotransferase (EC 2.3.1.200). Genes: Lipt1 (NYCSEM_R12745, A0A7L1HM06)
  N(6)-[(R)-lipoyl]-L-lysyl-[glycine-cleavage complex H protein] + L-lysyl-[lipoyl-carrier protein] = L-lysyl-[glycine-cleavage complex H protein] + N(6)-[(R)-lipoyl]-L-lysyl-[lipoyl-carrier protein] [RHEA:16413]
  (R)-lipoyl-5'-AMP + L-lysyl-[lipoyl-carrier protein] = N(6)-[(R)-lipoyl]-L-lysyl-[lipoyl-carrier protein] + AMP + 2 H(+) [RHEA:20473]

Pathway: protein lipoylation via exogenous pathway (protein modification) in Nycticryphes semicollaris.
